Organism: Ectopseudomonas toyotomiensis. Proteins placed by automatic annotation (unreviewed entries).

Sub-pathway: L-histidine from 5-phospho-alpha-D-ribose 1-diphosphate
Step 1 of 9: ATP phosphoribosyltransferase (EC 2.4.2.17). Genes: hisG (SAMN05216177_112150, A0A1I5Y3M6)
  1-(5-phospho-beta-D-ribosyl)-ATP + diphosphate = 5-phospho-alpha-D-ribose 1-diphosphate + ATP [RHEA:18473]
Step 2 of 9: phosphoribosyl-ATP diphosphatase (EC 3.6.1.31). Genes: hisE (SAMN05216177_102300, A0A1I5PGL3)
  1-(5-phospho-beta-D-ribosyl)-ATP + H2O = 1-(5-phospho-beta-D-ribosyl)-5'-AMP + diphosphate + H(+) [RHEA:22828]
Step 3 of 9: phosphoribosyl-AMP cyclohydrolase (EC 3.5.4.19); phosphoribosyl-ATP diphosphatase (EC 3.6.1.31). Genes: hisI (SAMN05216177_102301, A0A1I5PHK4)
  1-(5-phospho-beta-D-ribosyl)-5'-AMP + H2O = 1-(5-phospho-beta-D-ribosyl)-5-[(5-phospho-beta-D-ribosylamino)methylideneamino]imidazole-4-carboxamide [RHEA:20049]
  1-(5-phospho-beta-D-ribosyl)-ATP + H2O = 1-(5-phospho-beta-D-ribosyl)-5'-AMP + diphosphate + H(+) [RHEA:22828]
Step 4 of 9: 1-(5-phosphoribosyl)-5-[(5-phosphoribosylamino)methylideneamino]imidazole-4-carboxamide isomerase (EC 5.3.1.16). Genes: hisA (SAMN05216177_11824, A0A1I5YXX9)
  1-(5-phospho-beta-D-ribosyl)-5-[(5-phospho-beta-D-ribosylamino)methylideneamino]imidazole-4-carboxamide = 5-[(5-phospho-1-deoxy-D-ribulos-1-ylimino)methylamino]-1-(5-phospho-beta-D-ribosyl)imidazole-4-carboxamide [RHEA:15469]
Step 5 of 9: imidazole glycerol-phosphate synthase (EC 4.3.2.10). Genes: hisF (SAMN05216177_11823, A0A1I5YXV7)
  5-[(5-phospho-1-deoxy-D-ribulos-1-ylimino)methylamino]-1-(5-phospho-beta-D-ribosyl)imidazole-4-carboxamide + L-glutamine = D-erythro-1-(imidazol-4-yl)glycerol 3-phosphate + 5-amino-1-(5-phospho-beta-D-ribosyl)imidazole-4-carboxamide + L-glutamate + H(+) [RHEA:24793]
Step 5 of 9: imidazole glycerol-phosphate synthase (EC 4.3.2.10); glutaminase (EC 3.5.1.2). Genes: hisH (SAMN05216177_11826, A0A1I5YY29)
  5-[(5-phospho-1-deoxy-D-ribulos-1-ylimino)methylamino]-1-(5-phospho-beta-D-ribosyl)imidazole-4-carboxamide + L-glutamine = D-erythro-1-(imidazol-4-yl)glycerol 3-phosphate + 5-amino-1-(5-phospho-beta-D-ribosyl)imidazole-4-carboxamide + L-glutamate + H(+) [RHEA:24793]
  L-glutamine + H2O = L-glutamate + NH4(+) [RHEA:15889]
Step 6 of 9: imidazoleglycerol-phosphate dehydratase (EC 4.2.1.19). Genes: hisB (SAMN05216177_11827, A0A1I5YY21)
  D-erythro-1-(imidazol-4-yl)glycerol 3-phosphate = 3-(imidazol-4-yl)-2-oxopropyl phosphate + H2O [RHEA:11040]
Step 7 of 9: histidinol-phosphate transaminase (EC 2.6.1.9). Genes: hisC (SAMN05216177_103401, A0A1I5RBU8), hisC (SAMN05216177_112152, A0A1I5Y3W3)
  L-histidinol phosphate + 2-oxoglutarate = 3-(imidazol-4-yl)-2-oxopropyl phosphate + L-glutamate [RHEA:23744]
Step 9 of 9: histidinol dehydrogenase (EC 1.1.1.23). Genes: hisD (SAMN05216177_112151, A0A1I5Y3P9)
  L-histidinol + 2 NAD(+) + H2O = L-histidine + 2 NADH + 3 H(+) [RHEA:20641]

Not placed at a step:
Other members. Genes: hisZ (SAMN05216177_102458, A0A1I5PTK1)

Pathway: L-histidine biosynthesis (amino-acid biosynthesis) in Ectopseudomonas toyotomiensis.
